# Tyrosine metabolism - Chlorocebus sabaeus (green monkey)
KEGG pathway csab00350
Organism: Chlorocebus sabaeus (green monkey) (Eukaryotes > Animals > Mammals > Primates)
Projected from a reference pathway through KEGG orthologs, so not all of it need apply to this organism.
Class: Metabolism > Amino acid metabolism

Tyrosine degradation, tyrosine => homogentisate (module M00044, complete in this genome)
1. L-Tyrosine => 3-(4-Hydroxyphenyl)pyruvate. L-Tyrosine + 2-Oxoglutarate <=> 3-(4-Hydroxyphenyl)pyruvate + L-Glutamate (R00734, EC 2.6.1.1, 2.6.1.5). Catalysed by tyrosine aminotransferase: TAT (103233171); aspartate aminotransferase, cytoplasmic: GOT1 (103216369), GOT1L1 (103215634); aspartate aminotransferase, mitochondrial: GOT2 (103233093). Alternatively: L-Tyrosine + H2O + Oxygen <=> 3-(4-Hydroxyphenyl)pyruvate + Ammonia + Hydrogen peroxide (R00729, EC 1.4.3.2). Catalysed by L-amino-acid oxidase: IL4I1 (103235062), 103225935.
2. 3-(4-Hydroxyphenyl)pyruvate => Homogentisate. 3-(4-Hydroxyphenyl)pyruvate + Oxygen <=> Homogentisate + CO2 (R02521, EC 1.13.11.27). Catalysed by 4-hydroxyphenylpyruvate dioxygenase: HPD (103239295).
3. Homogentisate => 4-Maleylacetoacetate. Homogentisate + Oxygen <=> 4-Maleylacetoacetate (R02519, EC 1.13.11.5). Catalysed by homogentisate 1,2-dioxygenase: HGD (103228204).
4. 4-Maleylacetoacetate <=> 4-Fumarylacetoacetate (R03181, EC 5.2.1.2). Catalysed by maleylacetoacetate isomerase: GSTZ1 (103229386).
5. 4-Fumarylacetoacetate => Acetoacetate + Fumarate. Acetoacetate + Fumarate <=> 4-Fumarylacetoacetate + H2O (R01364, EC 3.7.1.2). Catalysed by fumarylacetoacetase: FAH (103245223).

Catecholamine biosynthesis, tyrosine => dopamine => noradrenaline => adrenaline (module M00042, complete in this genome)
1. L-Tyrosine => 3,4-Dihydroxy-L-phenylalanine. L-Tyrosine + Oxygen <=> 3,4-Dihydroxy-L-phenylalanine + H2O (R00731, EC 1.14.18.1). Catalysed by tyrosinase: TYR (103248194). Alternatively: Tetrahydrobiopterin + L-Tyrosine + Oxygen <=> 3,4-Dihydroxy-L-phenylalanine + Dihydrobiopterin + H2O (R01815, EC 1.14.16.2). Catalysed by tyrosine 3-monooxygenase: TH (103238895).
2. 3,4-Dihydroxy-L-phenylalanine => Dopamine. 3,4-Dihydroxy-L-phenylalanine <=> Dopamine + CO2 (R02080, EC 4.1.1.28). Catalysed by aromatic-L-amino-acid/L-tryptophan decarboxylase: DDC (103226076).
3. Dopamine => L-Noradrenaline. Dopamine + 2 Ascorbate + Oxygen <=> L-Noradrenaline + 2 Monodehydroascorbate + H2O (R02535, EC 1.14.17.1). Catalysed by dopamine beta-monooxygenase: DBH (103239676).
4. L-Noradrenaline => L-Adrenaline. S-Adenosyl-L-methionine + L-Noradrenaline <=> S-Adenosyl-L-homocysteine + L-Adrenaline (R02533, EC 2.1.1.28). Catalysed by phenylethanolamine N-methyltransferase: PNMT (103243536).

Thyroid hormone biosynthesis, tyrosine => triiodothyronine/thyroxine (module M00043, complete in this genome)
1. L-Tyrosine => 3-Iodo-L-tyrosine. Hydroiodic acid + 3-Iodo-L-tyrosine <=> Iodine + L-Tyrosine (R03539, EC 1.11.1.8). Catalysed by thyroid peroxidase: TPO (103220948).
2. 3-Iodo-L-tyrosine => 3,5-Diiodo-L-tyrosine. Hydroiodic acid + 3,5-Diiodo-L-tyrosine <=> 3-Iodo-L-tyrosine + Iodine (R03973, EC 1.11.1.8). Catalysed by thyroid peroxidase: TPO.
3. 3,5-Diiodo-L-tyrosine => Triiodothyronine. 3-Iodo-L-tyrosine + 3,5-Diiodo-L-tyrosine + Hydrogen peroxide <=> Triiodothyronine + Dehydroalanine + 2 H2O (R03953, EC 1.11.1.8). Catalysed by thyroid peroxidase: TPO.
4. From the product of step 2: 3,5-Diiodo-L-tyrosine => Thyroxine. 2 3,5-Diiodo-L-tyrosine + Hydrogen peroxide <=> Thyroxine + Dehydroalanine + 2 H2O (R03208, EC 1.11.1.8). Catalysed by thyroid peroxidase: TPO.

Further reactions
- 3,4-Dihydroxyphenylacetaldehyde => 3,4-Dihydroxyphenylacetate. 3,4-Dihydroxyphenylacetaldehyde + NAD+ + H2O <=> 3,4-Dihydroxyphenylacetate + NADH + H+ (R03300, EC 1.2.1.5). Catalysed by aldehyde dehydrogenase (NAD(P)+): ALDH3B1 (103216001), ALDH3B2 (103216342), ALDH3A1 (103242519).
- 3,4-Dihydroxyphenylacetate => Homovanillate. S-Adenosyl-L-methionine + 3,4-Dihydroxyphenylacetate <=> S-Adenosyl-L-homocysteine + Homovanillate (R03304, EC 2.1.1.6). Catalysed by catechol O-methyltransferase: COMT (103222988), TOMT (103247982).
- 3,4-Dihydroxyphenylacetaldehyde => 3,4-Dihydroxyphenylacetate. 3,4-Dihydroxyphenylacetaldehyde + NADP+ + H2O <=> 3,4-Dihydroxyphenylacetate + NADPH + H+ (R03302, EC 1.2.1.5). Catalysed by aldehyde dehydrogenase (NAD(P)+): ALDH3B1, ALDH3B2, ALDH3A1.
- L-Dopachrome <=> 5,6-Dihydroxyindole-2-carboxylate (R03673, EC 5.3.3.12). Catalysed by dopachrome tautomerase: DCT (103214664).
- 5,6-Dihydroxyindole-2-carboxylate => 5,6-Indolequinone-2-carboxylic acid. 2 5,6-Dihydroxyindole-2-carboxylate + Oxygen <=> 2 5,6-Indolequinone-2-carboxylic acid + 2 H2O (R08965, EC 1.14.18.-). Catalysed by tyrosinase-related protein 1: TYRP1 (103219447).
- 5,6-Dihydroxyindole => Indole-5,6-quinone. 2 5,6-Dihydroxyindole + Oxygen <=> 2 Indole-5,6-quinone + 2 H2O (R04884, EC 1.14.18.1). Catalysed by tyrosinase: TYR.
- L-Tyrosine => Tyramine. L-Tyrosine <=> Tyramine + CO2 (R00736, EC 4.1.1.28). Catalysed by aromatic-L-amino-acid/L-tryptophan decarboxylase: DDC.
- Tyramine => 4-Hydroxyphenylacetaldehyde. Tyramine + H2O + Oxygen <=> 4-Hydroxyphenylacetaldehyde + Ammonia + Hydrogen peroxide (R02382, EC 1.4.3.21, 1.4.3.4). Catalysed by monoamine oxidase: MAOA (103231841), MAOB (103231842); primary-amine oxidase: 103243380, AOC2 (103243381), AOC3 (103243382).
- 4-Hydroxyphenylacetaldehyde <=> 4-Hydroxyphenylacetate. 4-Hydroxyphenylacetaldehyde + NAD+ + H2O <=> 4-Hydroxyphenylacetate + NADH + H+ (R02695, EC 1.2.1.5). Catalysed by aldehyde dehydrogenase (NAD(P)+): ALDH3B1, ALDH3B2, ALDH3A1.
- 3-Fumarylpyruvate => Pyruvate + Fumarate. 3-Fumarylpyruvate + H2O <=> Fumarate + Pyruvate (R01085, EC 3.7.1.5). Catalysed by acylpyruvate hydrolase: FAHD1 (103226357).
- Gentisate aldehyde => 2,5-Dihydroxybenzoate. 2,5-Dihydroxybenzoate + Hydrogen peroxide <=> Gentisate aldehyde + Oxygen + H2O (R02657, EC 1.2.3.1). Catalysed by aldehyde oxidase: 103217611, 103217617, 103217619.
- 4-Hydroxyphenylacetaldehyde <=> 4-Hydroxyphenylacetate. 4-Hydroxyphenylacetaldehyde + NADP+ + H2O <=> 4-Hydroxyphenylacetate + NADPH + H+ (R02697, EC 1.2.1.5). Catalysed by aldehyde dehydrogenase (NAD(P)+): ALDH3B1, ALDH3B2, ALDH3A1.
- L-Tyrosine => Dopaquinone. 3,4-Dihydroxy-L-phenylalanine + L-Tyrosine + Oxygen <=> Dopaquinone + 3,4-Dihydroxy-L-phenylalanine + H2O (R02078, EC 1.14.18.1). Catalysed by tyrosinase: TYR.
- 3-(4-Hydroxyphenyl)pyruvate <=> 2-Hydroxy-3-(4-hydroxyphenyl)propenoate (R03342, EC 5.3.2.1). Catalysed by phenylpyruvate tautomerase: MIF (103223031).
- Dopamine => 3,4-Dihydroxyphenylacetaldehyde. Dopamine + H2O + Oxygen <=> 3,4-Dihydroxyphenylacetaldehyde + Ammonia + Hydrogen peroxide (R04300, EC 1.4.3.21, 1.4.3.4). Catalysed by monoamine oxidase: MAOA, MAOB; primary-amine oxidase: 103243380, AOC2, AOC3.
- Dopamine => 3-Methoxytyramine. S-Adenosyl-L-methionine + Dopamine <=> S-Adenosyl-L-homocysteine + 3-Methoxytyramine (R04301, EC 2.1.1.6). Catalysed by catechol O-methyltransferase: COMT, TOMT.
- 3-Methoxytyramine => 3-Methoxy-4-hydroxyphenylacetaldehyde. 3-Methoxytyramine + H2O + Oxygen <=> 3-Methoxy-4-hydroxyphenylacetaldehyde + Hydrogen peroxide + Ammonia (R04890, EC 1.4.3.4). Catalysed by monoamine oxidase: MAOA, MAOB.
- 3-Methoxy-4-hydroxyphenylacetaldehyde => Homovanillate. 3-Methoxy-4-hydroxyphenylacetaldehyde + NAD+ + H2O <=> Homovanillate + NADH + H+ (R04888, EC 1.2.1.5). Catalysed by aldehyde dehydrogenase (NAD(P)+): ALDH3B1, ALDH3B2, ALDH3A1.
- 3-Methoxy-4-hydroxyphenylacetaldehyde => Homovanillate. 3-Methoxy-4-hydroxyphenylacetaldehyde + NADP+ + H2O <=> Homovanillate + NADPH + H+ (R04889, EC 1.2.1.5). Catalysed by aldehyde dehydrogenase (NAD(P)+): ALDH3B1, ALDH3B2, ALDH3A1.
- L-Noradrenaline => 3,4-Dihydroxymandelaldehyde. L-Noradrenaline + H2O + Oxygen <=> 3,4-Dihydroxymandelaldehyde + Ammonia + Hydrogen peroxide (R02532, EC 1.4.3.4). Catalysed by monoamine oxidase: MAOA, MAOB.
- 3,4-Dihydroxymandelaldehyde <=> 3,4-Dihydroxymandelate. 3,4-Dihydroxymandelaldehyde + NAD+ + H2O <=> 3,4-Dihydroxymandelate + NADH + H+ (R04882, EC 1.2.1.5). Catalysed by aldehyde dehydrogenase (NAD(P)+): ALDH3B1, ALDH3B2, ALDH3A1.
- 3,4-Dihydroxymandelate <=> 3-Methoxy-4-hydroxymandelate. S-Adenosyl-L-methionine + 3,4-Dihydroxymandelate <=> S-Adenosyl-L-homocysteine + 3-Methoxy-4-hydroxymandelate (R04887, EC 2.1.1.6). Catalysed by catechol O-methyltransferase: COMT, TOMT.
- 3,4-Dihydroxymandelaldehyde <=> 3,4-Dihydroxymandelate. 3,4-Dihydroxymandelaldehyde + NADP+ + H2O <=> 3,4-Dihydroxymandelate + NADPH + H+ (R04883, EC 1.2.1.5). Catalysed by aldehyde dehydrogenase (NAD(P)+): ALDH3B1, ALDH3B2, ALDH3A1.
- L-Noradrenaline => L-Normetanephrine. S-Adenosyl-L-methionine + L-Noradrenaline <=> S-Adenosyl-L-homocysteine + L-Normetanephrine (R02534, EC 2.1.1.6). Catalysed by catechol O-methyltransferase: COMT, TOMT.
- L-Normetanephrine => 3-Methoxy-4-hydroxyphenylglycolaldehyde. L-Normetanephrine + H2O + Oxygen <=> 3-Methoxy-4-hydroxyphenylglycolaldehyde + Ammonia + Hydrogen peroxide (R04893, EC 1.4.3.4). Catalysed by monoamine oxidase: MAOA, MAOB.
- 3-Methoxy-4-hydroxyphenylglycolaldehyde => 3-Methoxy-4-hydroxymandelate. 3-Methoxy-4-hydroxyphenylglycolaldehyde + NAD+ + H2O <=> 3-Methoxy-4-hydroxymandelate + NADH + H+ (R04891, EC 1.2.1.5). Catalysed by aldehyde dehydrogenase (NAD(P)+): ALDH3B1, ALDH3B2, ALDH3A1.
- 3-Methoxy-4-hydroxyphenylglycolaldehyde => 3-Methoxy-4-hydroxymandelate. 3-Methoxy-4-hydroxyphenylglycolaldehyde + NADP+ + H2O <=> 3-Methoxy-4-hydroxymandelate + NADPH + H+ (R04892, EC 1.2.1.5). Catalysed by aldehyde dehydrogenase (NAD(P)+): ALDH3B1, ALDH3B2, ALDH3A1.
- L-Adrenaline => 3,4-Dihydroxymandelaldehyde. L-Adrenaline + H2O + Oxygen <=> 3,4-Dihydroxymandelaldehyde + Methylamine + Hydrogen peroxide (R02919, EC 1.4.3.4). Catalysed by monoamine oxidase: MAOA, MAOB.
- L-Adrenaline => L-Metanephrine. S-Adenosyl-L-methionine + L-Adrenaline <=> S-Adenosyl-L-homocysteine + L-Metanephrine (R02920, EC 2.1.1.6). Catalysed by catechol O-methyltransferase: COMT, TOMT.
- L-Metanephrine => 3-Methoxy-4-hydroxyphenylglycolaldehyde. L-Metanephrine + H2O + Oxygen <=> 3-Methoxy-4-hydroxyphenylglycolaldehyde + Hydrogen peroxide + Methylamine (R04894, EC 1.4.3.4). Catalysed by monoamine oxidase: MAOA, MAOB.
- 3,4-Dihydroxyphenylethyleneglycol <=> 3,4-Dihydroxymandelaldehyde. 3,4-Dihydroxyphenylethyleneglycol + NAD+ <=> 3,4-Dihydroxymandelaldehyde + NADH + H+ (R04880, EC 1.1.1.1). Catalysed by S-(hydroxymethyl)glutathione dehydrogenase / alcohol dehydrogenase: ADH5 (103236693); alcohol dehydrogenase 1/7: 103236010, 103236013, ADH7 (103236022); alcohol dehydrogenase 6: ADH6 (103236016); alcohol dehydrogenase 4: ADH4 (103236019).
- 3,4-Dihydroxyphenylethyleneglycol => 3-Methoxy-4-hydroxyphenylethyleneglycol. S-Adenosyl-L-methionine + 3,4-Dihydroxyphenylethyleneglycol <=> S-Adenosyl-L-homocysteine + 3-Methoxy-4-hydroxyphenylethyleneglycol (R04881, EC 2.1.1.6). Catalysed by catechol O-methyltransferase: COMT, TOMT.

Compounds on the reference map, across all species
Pyruvate; Succinate; L-Tyrosine; Fumarate; Phenol; Acetoacetate; Succinate semialdehyde; 3,4-Dihydroxy-L-phenylalanine; Tyramine; Hydroquinone; Homogentisate; L-Noradrenaline; 2,5-Dihydroxybenzoate; 4-Hydroxyphenylacetate; L-Adrenaline; 4-Coumarate; Dopaquinone; 4-Maleylacetoacetate; 3,5-Diiodo-L-tyrosine; 4-Fumarylacetoacetate; 3,4-Dihydroxyphenylacetate; 3-(4-Hydroxyphenyl)pyruvate; Maleic acid; L-Dopachrome; Thyroxine; Rosmarinate; Maleylpyruvate; N-Methyltyramine; Triiodothyronine; 3-Fumarylpyruvate; 3-Iodo-L-tyrosine; 2-Oxohept-3-enedioate; 4-Chlorophenylacetate; Dopamine; 4-Hydroxyphenylacetaldehyde; (R)-3-(4-Hydroxyphenyl)lactate; 3,4-Dihydroxyphenylacetaldehyde; 3-(3,4-Dihydroxyphenyl)pyruvate; 5-Carboxy-2-oxohept-3-enedioate; 5,6-Dihydroxyindole-2-carboxylate; 5-Carboxymethyl-2-hydroxymuconate; 3-Amino-3-(4-hydroxyphenyl)propanoate; 2-Hydroxy-5-carboxymethylmuconate semialdehyde; 4-(L-Alanin-3-yl)-2-hydroxy-cis,cis-muconate 6-semialdehyde; 5-(L-Alanin-3-yl)-2-hydroxy-cis,cis-muconate 6-semialdehyde; 4-Hydroxyphenylacetyl-CoA; 2-Hydroxy-3-(4-hydroxyphenyl)propenoate; 3,4-Dihydroxyphenylethyleneglycol; 3,4-Dihydroxymandelaldehyde; 5,6-Dihydroxyindole; Indole-5,6-quinone; 3,4-Dihydroxymandelate; 3-Methoxy-4-hydroxyphenylacetaldehyde; Homovanillate; 3-Methoxy-4-hydroxyphenylglycolaldehyde; 3-Methoxy-4-hydroxymandelate; Gentisate aldehyde; 3-Methoxytyramine; L-Metanephrine; L-Normetanephrine; 3-Hydroxyphenylacetate; 3-Methoxy-4-hydroxyphenylethyleneglycol; 4-Hydroxyphenylacetylglutamic acid; p-Hydroxyphenylacetylglycine; 2-Hydroxyhepta-2,4-dienedioate; 2-Carboxy-2,3-dihydro-5,6-dihydroxyindole; 4-Hydroxyphenylethanol; Salidroside; Stizolobate; Stizolobinate; Hordenine; 2,4-Dihydroxyhept-2-enedioate; 3,4-Dihydroxyphenylpropanoate; Cysteinyldopa; Phaeomelanin; Eumelanin; 5,6-Indolequinone-2-carboxylic acid; (R)-3-(3,4-Dihydroxyphenyl)lactate

Modules complete in this genome
- Thyroid hormone biosynthesis, tyrosine => triiodothyronine/thyroxine (M00043)
- Catecholamine biosynthesis, tyrosine => dopamine => noradrenaline => adrenaline (M00042)
- Tyrosine degradation, tyrosine => homogentisate (M00044)

Related pathways
- Citrate cycle (TCA cycle); Phenylalanine metabolism; Phenylalanine, tyrosine and tryptophan biosynthesis; Pyruvate metabolism; Butanoate metabolism
